# D-Amino acid metabolism - Fretibacterium fastidiosum
KEGG pathway sbr00470
Organism: Fretibacterium fastidiosum (Prokaryotes > Bacteria > Synergistota > Fretibacterium)
Projected from a reference pathway through KEGG orthologs, so not all of it need apply to this organism.
Only part of this genome's gene assignments is listed here.
Class: Metabolism > Metabolism of other amino acids

Reactions:
- (2R,4S)-2,4-Diaminopentanoate <=> 2-Amino-4-oxopentanoic acid. (2R,4S)-2,4-Diaminopentanoate + H2O + NAD+ <=> 2-Amino-4-oxopentanoic acid + Ammonia + NADH + H+ (R04200, EC 1.4.1.12, 1.4.1.26). Catalysed by 2,4-diaminopentanoate dehydrogenase: SY1_03600.
- (2R,4S)-2,4-Diaminopentanoate <=> 2-Amino-4-oxopentanoic acid. (2R,4S)-2,4-Diaminopentanoate + NADP+ + H2O <=> 2-Amino-4-oxopentanoic acid + NADPH + Ammonia + H+ (R04201, EC 1.4.1.12). Catalysed by 2,4-diaminopentanoate dehydrogenase: SY1_03600.
- L-Alanine <=> D-Alanine (R00401, EC 5.1.1.1). Catalysed by alanine racemase: SY1_15480.
- L-Aspartate <=> D-Aspartate (R00491, EC 5.1.1.13). Catalysed by aspartate racemase: SY1_05350.
- D-Glutamate => UDP-N-acetylmuramoyl-L-alanyl-D-glutamate. ATP + UDP-N-acetylmuramoyl-L-alanine + D-Glutamate <=> ADP + Orthophosphate + UDP-N-acetylmuramoyl-L-alanyl-D-glutamate (R02783, EC 6.3.2.9). Catalysed by UDP-N-acetylmuramoylalanine--D-glutamate ligase: SY1_14490.
- L-Ornithine <=> D-Ornithine (R00672, EC 5.1.1.12). Catalysed by ornithine racemase: SY1_03640.
- L-Proline <=> D-Proline (R01255, EC 5.1.1.4). Catalysed by proline racemase: SY1_19420.
- D-Proline => 5-Aminopentanoate. 5-Aminopentanoate <=> D-Proline (R02825, EC 1.4.1.12). Catalysed by 2,4-diaminopentanoate dehydrogenase: SY1_03600.
- LL-2,6-Diaminoheptanedioate <=> meso-2,6-Diaminoheptanedioate (R02735, EC 5.1.1.7). Catalysed by diaminopimelate epimerase: SY1_14630.
- meso-2,6-Diaminoheptanedioate => L-Lysine. meso-2,6-Diaminoheptanedioate <=> L-Lysine + CO2 (R00451, EC 4.1.1.20). Catalysed by diaminopimelate decarboxylase: SY1_23680.
- (2R,5S)-2,5-Diaminohexanoate => 2-Amino-5-oxohexanoate. (2R,5S)-2,5-Diaminohexanoate + H2O + NAD+ <=> 2-Amino-5-oxohexanoate + Ammonia + NADH + H+ (R04687, EC 1.4.1.12). Catalysed by 2,4-diaminopentanoate dehydrogenase: SY1_03600.
- (2R,5S)-2,5-Diaminohexanoate => 2-Amino-5-oxohexanoate. (2R,5S)-2,5-Diaminohexanoate + H2O + NADP+ <=> 2-Amino-5-oxohexanoate + Ammonia + NADPH + H+ (R04688, EC 1.4.1.12). Catalysed by 2,4-diaminopentanoate dehydrogenase: SY1_03600.
